Organism: Galdieria sulphuraria
Source: MapMan bin assignment (Mercator4 X4, Ensembl Plants 39)

Nitrate system (1):
Gasu_46790

Nitrate (1):
Gasu_46810

Ammonium (2):
Gasu_37790 Gasu_40050

Glutamate deamination (1):
Gasu_36460

Aspartate aminotransferase (2):
Gasu_31800, Gasu_38180

MapMan bin: Nutrient uptake > nitrogen assimilation
Identifier: 25.1
Parent bin: Nutrient uptake
Child terms with annotated genes: Nutrient uptake > nitrogen assimilation > nitrate uptake system (1); Nutrient uptake > nitrogen assimilation > nitrate assimilation (1); Nutrient uptake > nitrogen assimilation > ammonium assimilation (2); Nutrient uptake > nitrogen assimilation > glutamate deamination (1); Nutrient uptake > nitrogen assimilation > aspartate aminotransferase (2)
